Hydrogen sulfide biosynthesis in Umbelopsis isabellina

Class: Sulfur metabolism. Proteins placed by automatic annotation (unreviewed entries).

Sub-pathway: sulfite from sulfate
Step 2 of 3: adenylyl-sulfate kinase (EC 2.7.1.25). Genes: INT43_007820 (A0A8H7PNP8), INT43_006628 (A0A8H7UHU2)
  adenosine 5'-phosphosulfate + ATP = 3'-phosphoadenylyl sulfate + ADP + H(+) [RHEA:24152]
